C5-Branched dibasic acid metabolism - Streptococcus periodonticum
KEGG pathway spei00660
Organism: Streptococcus periodonticum (Prokaryotes > Bacteria > Bacilli > Streptococcus)
Derived from the reference map by orthology, which does not show that the pathway is active here.
Class: Metabolism > Carbohydrate metabolism

[Reactions]
- Pyruvate => (S)-2-Acetolactate. (S)-2-Acetolactate + CO2 <=> 2 Pyruvate (R00226, EC 2.2.1.6). Catalysed by acetolactate synthase I/II/III large subunit: alsS (EHW89_02885).
- (S)-2-Acetolactate => (R)-Acetoin. (S)-2-Acetolactate <=> (R)-Acetoin + CO2 (R02948, EC 4.1.1.5). Catalysed by acetolactate decarboxylase: budA (EHW89_02890).

[Compounds on the reference map, across all species]
Pyruvate; Acetyl-CoA; L-Glutamate; 2-Oxoglutarate; Acetate; Glyoxylate; Propanoyl-CoA; 2-Oxobutanoate; cis-Aconitate; Itaconate; Itaconyl-CoA; 4-Methylene-L-glutamate; (R)-Acetoin; (3S)-Citramalyl-CoA; 4-Methylene-L-glutamine; Mesaconate; 2-Methylmaleate; trans-Aconitate; (R)-2-Methylmalate; (S)-2-Methylmalate; 2-Hydroxyglutarate; Propanoyl phosphate; L-threo-3-Methylaspartate; (S)-2-Acetolactate; L-erythro-3-Methylmalyl-CoA; 2-Methylfumaryl-CoA; L-threo-3-Methylmalate; Methyloxaloacetate; D-threo-3-Methylmalate; D-erythro-3-Methylmalate; Parapyruvate; 4-Hydroxy-4-methylglutamate; 4-Methylene-2-oxoglutarate; 4-Methyl-L-glutamate; 2-Hydroxyparaconate

[Related pathways]
- Glycolysis / Gluconeogenesis; Citrate cycle (TCA cycle); Alanine, aspartate and glutamate metabolism; Valine, leucine and isoleucine biosynthesis; Pyruvate metabolism; Propanoate metabolism; Nicotinate and nicotinamide metabolism
